Phosphatidylglycerol biosynthesis in Pontibacillus halophilus JSM 076056 = DSM 19796

Class: Phospholipid metabolism. Proteins placed by automatic annotation (unreviewed entries).

Sub-pathway: phosphatidylglycerol from CDP-diacylglycerol
Step 1 of 2: CDP-diacylglycerol--glycerol-3-phosphate 1-phosphatidyltransferase (EC 2.7.8.5). Genes: N781_11855 (A0A0A5GPM1)
  a CDP-1,2-diacyl-sn-glycerol + sn-glycerol 3-phosphate = a 1,2-diacyl-sn-glycero-3-phospho-(1'-sn-glycero-3'-phosphate) + CMP + H(+) [RHEA:12593]
